# Cell wall organisation > hemicellulose > xyloglucan > modification and degradation > 1,2-alpha-fucosidase

Organism: Phyllostachys edulis
Source: MapMan bin assignment (PLAZA 5.0)

Genes assigned to this bin (3):
- PH02Gene28195
- PH02Gene28193
- PH02Gene30702

Identifier: 21.2.1.2.3
Parent bin: Cell wall organisation > hemicellulose > xyloglucan > modification and degradation
